Peptidoglycan recycling in Paracoccus seriniphilus

Class: Cell wall biogenesis. Proteins placed by automatic annotation (unreviewed entries).

Member: anhydro-N-acetylmuramic acid kinase (EC 2.7.1.170). Genes: anmK (SAMN05444959_105174, A0A239PTW1)
  1,6-anhydro-N-acetyl-beta-muramate + ATP + H2O = N-acetyl-D-muramate 6-phosphate + ADP + H(+) [RHEA:24952]
